A KEGG organism pathway
Organism: Aedes aegypti (yellow fever mosquito) (Eukaryotes > Animals > Insects > Diptera)
Derived from the reference map by orthology, which does not show that the pathway is active here.

[Genes]
5565019: ATP-binding cassette sub-family A member 1 isoform X1 [K05643]
5570566: ATP-binding cassette sub-family A member 3 [K05643]
5570567: ATP-binding cassette sub-family A member 3 isoform X1 [K05643]
5572988: ATP-binding cassette sub-family A member 1 [K05643]
5576672: ATP-binding cassette sub-family A member 3 [K05643]
5576674: ATP-binding cassette sub-family A member 3 [K05643]
5576676: ATP-binding cassette sub-family A member 3 [K05643]
5576678: ATP-binding cassette sub-family A member 1 [K05643]
5564597: ATP-binding cassette sub-family A member 5 [K05648]
5574825: LOW QUALITY PROTEIN: ATP-binding cassette sub-family B member 8, mitochondrial [K05655]
5577381: ATP-binding cassette sub-family B member 10, mitochondrial [K05657]
Mdr49 (5573277): multidrug resistance protein homolog 49 [K05658; EC 7.6.2.2]
Hmt-1 (5570148): ATP-binding cassette sub-family B member 6, mitochondrial [K05661]
ABCB7 (5568289): ATP-binding cassette sub-family B member 7, mitochondrial isoform X1 [K05662]
23687629: LOW QUALITY PROTEIN: canalicular multispecific organic anion transporter 2 [K05665; EC 7.6.2.3]
MRP (5565387): multidrug resistance-associated protein 1 isoform X1 [K05665; EC 7.6.2.3]
5565841: multidrug resistance-associated protein 1 isoform X2 [K05665; EC 7.6.2.3]
5565842: multidrug resistance-associated protein 1 [K05665; EC 7.6.2.3]
5565843: multidrug resistance-associated protein 1 [K05665; EC 7.6.2.3]
5567250: multidrug resistance-associated protein 4 [K05673]
5567254: multidrug resistance-associated protein 4 [K05673]
Cftr (5567255): probable multidrug resistance-associated protein lethal(2)03659 isoform X1 [K05673]
5575949: probable multidrug resistance-associated protein lethal(2)03659 [K05673]
rdog (5576192): multidrug resistance-associated protein 4 [K05673]
5578230: probable multidrug resistance-associated protein lethal(2)03659 [K05673]
5578720: probable multidrug resistance-associated protein lethal(2)03659 [K05673]
5578721: probable multidrug resistance-associated protein lethal(2)03659 [K05673]
5568184: multidrug resistance-associated protein 7 [K05674]
5566650: multidrug resistance-associated protein 9 [K05672]
ABCD (5572782): ATP-binding cassette sub-family D member 2 [K05676; EC 7.6.2.4]
Pmp70 (5576486): ATP-binding cassette sub-family D member 3 [K05677; EC 7.6.2.4]
Atet (5570171): ATP-binding cassette sub-family G member 4 isoform X3 [K05679]
5570848: ATP-binding cassette sub-family G member 1 [K05679]
5570849: ATP-binding cassette sub-family G member 4 [K05679]
5570859: ATP-binding cassette sub-family G member 1 [K05679]
5570863: ATP-binding cassette sub-family G member 4 [K05679]
5570930: ATP-binding cassette sub-family G member 1 isoform X2 [K05679]
5575487: ATP-binding cassette sub-family G member 4 [K05679]
5577780: ATP-binding cassette sub-family G member 1 isoform X1 [K05679]
5570850: ATP-binding cassette sub-family G member 4 [K05680]
5570851: ATP-binding cassette sub-family G member 4 [K05680]
5570852: ATP-binding cassette sub-family G member 1 [K05680]
5570858: ATP-binding cassette sub-family G member 4 [K05680]
5575917: ATP-binding cassette sub-family G member 5 [K05683]
5574622: ATP-binding cassette sub-family G member 8 isoform X1 [K05684]

This pathway is ABC transporters - Aedes aegypti (yellow fever mosquito).
KEGG pathway aag02010
Class: Environmental Information Processing > Membrane transport
